AGORA2 Bacteroides stercoris ERR2230103: genome-scale metabolic model of Bacteroides stercoris ERR2230103 (version 2.01)
AGORA2 reconstructs the metabolism of human-associated microbes: drafts from KBase/ModelSEED refined with the DEMETER pipeline (Heinken et al. 2023, PMID 36658342).

The model has 1257 reactions, 1175 metabolites and 571 genes. Metabolites by compartment: cytosol 903, extracellular space 136, periplasm 136.

Subsystems (reactions, genes):
- Transport, periplasmatic: 261, 0
- Exchange/demand reaction: 144, 102
- Glycerophospholipid metabolism: 127, 19
- Fatty acid synthesis: 92, 9
- Nucleotide interconversion: 48, 28
- Lipopolysaccharide biosynthesis: 30, 11
- Cell wall biosynthesis: 29, 18
- Folate metabolism: 25, 21
- Starch and sucrose metabolism: 23, 14
- Valine, leucine, and isoleucine metabolism: 22, 11
- Glycolysis/gluconeogenesis: 22, 24
- Vitamin B12 metabolism: 21, 11
- Peptide metabolism: 18, 4
- Ubiquinone and other terpenoid-quinone biosynthesis: 18, 4
- Pentose phosphate pathway: 18, 17
- Aminosugar metabolism: 16, 23
- Citric acid cycle: 16, 14
- Glycine, serine, alanine, and threonine metabolism: 16, 17
- Arginine and proline metabolism: 15, 17
- Methionine and cysteine metabolism: 15, 15
- NAD metabolism: 15, 12
- Histidine metabolism: 13, 11
- Phenylalanine metabolism: 13, 10
- Purine synthesis: 12, 11
- Vitamin B2 metabolism: 12, 11
- Pyrimidine synthesis: 12, 19
- Terpenoid backbone biosynthesis: 12, 8
- Fructose and mannose metabolism: 12, 15
- Pyruvate metabolism: 11, 11
- Vitamin B6 metabolism: 10, 7
- Pentose and glucuronate interconversions: 10, 15
- CoA synthesis: 10, 9
- Reactions with no subsystem: 10, 1
- Alanine and aspartate metabolism: 9, 12
- Tryptophan metabolism: 9, 7
- Pyrimidine catabolism: 9, 7
- Purine catabolism: 8, 8
- Thiamine metabolism: 7, 7
- Glutamate metabolism: 7, 9
- Propanoate metabolism: 6, 11
- Galactose metabolism: 5, 8
- Tyrosine metabolism: 5, 7
- Urea cycle: 4, 3
- Nucleotide salvage pathway: 4, 3
- Cholesterol metabolism: 4, 3
- Plant polysaccharide degradation: 4, 1
- Inositol phosphate metabolism: 4, 2
- Unassigned: 4, 7
- Fatty acid oxidation: 3, 3
- Biotin metabolism: 3, 4
- Transport, extracellular: 3, 0
- Lysine metabolism: 3, 2
- Glutathione metabolism: 2, 4
- Butanoate metabolism: 2, 2
- Nucleotide sugar metabolism: 2, 2
- Drug metabolism: 2, 0
- Glyoxylate and dicarboxylate metabolism: 2, 3
- Oxidative phosphorylation: 2, 0
- Others: 2, 2
- Sulfur metabolism: 2, 3
- ROS detoxification: 2, 3
- Aminobenzoate degradation: 1, 3
- Phosphonate and phosphinate metabolism: 1, 1
- Beta-alanine metabolism: 1, 1
- Benzoate degradation: 1, 1
- Heme synthesis: 1, 1
- tRNA Charging: 1, 1
- Tetrahydrobiopterin metabolism: 1, 1
- Miscellaneous: 1, 1
- Squalene and cholesterol synthesis: 1, 2
- Aminophosphonate metabolism: 1, 1